Teichoic acid biosynthesis - Corynebacterium jeddahense
KEGG pathway cjh00552
Organism: Corynebacterium jeddahense (Prokaryotes > Bacteria > Actinomycetota > Corynebacterium)
Projected from a reference pathway through KEGG orthologs, so not all of it need apply to this organism.
Only part of this genome's gene assignments is listed here.
Class: Metabolism > Glycan biosynthesis and metabolism

Reactions:
* di-trans,poly-cis-Undecaprenyl diphosphate => di-trans,poly-cis-Undecaprenyl phosphate. di-trans,poly-cis-Undecaprenyl diphosphate + H2O <=> di-trans,poly-cis-Undecaprenyl phosphate + Orthophosphate (R05627, EC 3.6.1.27). Catalysed by undecaprenyl-diphosphatase: uppP (CJEDD_06600).
* UDP-N-acetyl-D-glucosamine + di-trans,poly-cis-Undecaprenyl phosphate => N-Acetyl-alpha-D-glucosaminyl-diphospho-ditrans,octacis-undecaprenol. UDP-N-acetyl-D-glucosamine + di-trans,poly-cis-Undecaprenyl phosphate <=> N-Acetyl-alpha-D-glucosaminyl-diphospho-ditrans,octacis-undecaprenol + UMP (R12859, EC 2.7.8.33). Catalysed by UDP-GlcNAc:undecaprenyl-phosphate/decaprenyl-phosphate GlcNAc-1-phosphate transferase: wecA (CJEDD_05475).
